primary autosomal recessive microcephaly 6
Mus musculus, Rat Genome Database disease ontology annotations

A primary autosomal recessive microcephaly that has material basis in homozygous or compound heterozygous mutation in the CENPJ gene on chromosome 13q12.

Identifier: DOID:0070290
Synonyms: MCPH6
Parent terms: is a autosomal recessive primary microcephaly
Evidence codes: ISO sequence orthology

Genes annotated directly (1):
- Cpap (centrosome assembly and centriole elongation protein): ISO from CTD; ISO from OMIM; ISO from ClinVar PMID:15793586
